L-proline biosynthesis in Oryctolagus cuniculus

Class: Amino-acid biosynthesis. Proteins placed by automatic annotation (unreviewed entries).

Sub-pathway: L-glutamate 5-semialdehyde from L-glutamate
Step 2 of 2: glutamate-5-semialdehyde dehydrogenase (EC 1.2.1.41); glutamate 5-kinase (EC 2.7.2.11). Genes: ALDH18A1 (G1SQ11)
  L-glutamate 5-semialdehyde + phosphate + NADP(+) = L-glutamyl 5-phosphate + NADPH + H(+) [RHEA:19541]
  L-glutamate + ATP = L-glutamyl 5-phosphate + ADP [RHEA:14877]

Sub-pathway: L-glutamate 5-semialdehyde from L-ornithine
Step 1 of 1: ornithine aminotransferase (EC 2.6.1.13). Genes: OAT (G1T5M0)
  a 2-oxocarboxylate + L-ornithine = L-glutamate 5-semialdehyde + an L-alpha-amino acid [RHEA:13877]
  L-ornithine + 2-oxoglutarate = L-glutamate 5-semialdehyde + L-glutamate [RHEA:25160]

Sub-pathway: L-proline from L-glutamate 5-semialdehyde
Step 1 of 1: pyrroline-5-carboxylate reductase (EC 1.5.1.2). Genes: PYCR2 (A0A5F9DM15)
  L-proline + NAD(+) = (S)-1-pyrroline-5-carboxylate + NADH + 2 H(+) [RHEA:14105]
  L-proline + NADP(+) = (S)-1-pyrroline-5-carboxylate + NADPH + 2 H(+) [RHEA:14109]
Step 1 of 1: pyrroline-5-carboxylate reductase (EC 1.5.1.2). Genes: PYCR2 (G1SGE5)
  L-proline + NADP(+) = (S)-1-pyrroline-5-carboxylate + NADPH + 2 H(+) [RHEA:14109]
  L-proline + NAD(+) = (S)-1-pyrroline-5-carboxylate + NADH + 2 H(+) [RHEA:14105]

Not placed at a step:
Other members. Genes: ENSOCUG00000001844.3 (G1SG90)
